Organism: Xylaria multiplex. Proteins placed by automatic annotation (unreviewed entries).

Sub-pathway: AMP from IMP
Step 1 of 2: adenylosuccinate synthase (EC 6.3.4.4). Genes: GQX73_g7212 (A0A7C8MQL7), GQX73_g7224 (A0A7C8MR83)
  IMP + L-aspartate + GTP = N(6)-(1,2-dicarboxyethyl)-AMP + GDP + phosphate + 2 H(+) [RHEA:15753]

Pathway: AMP biosynthesis via de novo pathway (purine metabolism) in Xylaria multiplex.
